Vitamin B6 metabolism - Methanohalophilus portucalensis
KEGG pathway mpot00750
Organism: Methanohalophilus portucalensis (Prokaryotes > Archaea > Methanobacteriota > Methanohalophilus)
Derived from the reference map by orthology, which does not show that the pathway is active here.
Class: Metabolism > Metabolism of cofactors and vitamins

Reactions
* D-Ribose 5-phosphate + D-Glyceraldehyde 3-phosphate + L-Glutamine => Pyridoxal phosphate. D-Ribose 5-phosphate + D-Glyceraldehyde 3-phosphate + L-Glutamine <=> Pyridoxal phosphate + L-Glutamate + 3 H2O + Orthophosphate (R10089, EC 4.3.3.6). Catalysed by pyridoxal 5'-phosphate synthase pdxS subunit: BKM01_09150; pyridoxal 5'-phosphate synthase pdxT subunit: BKM01_09145.
* O-Phospho-4-hydroxy-L-threonine => 4-Hydroxy-L-threonine. O-Phospho-4-hydroxy-L-threonine + H2O <=> 4-Hydroxy-L-threonine + Orthophosphate (R05086, EC 4.2.3.1). Catalysed by threonine synthase: BKM01_01500.

Modules complete in this genome
* Pyridoxal phosphate biosynthesis, R5P + glyceraldehyde-3P + glutamine => pyridoxal-P (M00916)
